Protoporphyrin-IX biosynthesis in Microbacterium oxydans

Class: Porphyrin-containing compound metabolism. Proteins placed by automatic annotation (unreviewed entries).

Sub-pathway: 5-aminolevulinate from L-glutamyl-tRNA(Glu)
Step 1 of 2: glutamyl-tRNA reductase (EC 1.2.1.70). Genes: hemA (RS83_00764, A0A0F0LB79)
  (S)-4-amino-5-oxopentanoate + tRNA(Glu) + NADP(+) = L-glutamyl-tRNA(Glu) + NADPH + H(+) [RHEA:12344]
Step 2 of 2: glutamate-1-semialdehyde 2,1-aminomutase (EC 5.4.3.8). Genes: hemL (RS83_00754, A0A0F0LB69)
  (S)-4-amino-5-oxopentanoate = 5-aminolevulinate [RHEA:14265]

Sub-pathway: coproporphyrinogen-III from 5-aminolevulinate
Step 1 of 4: porphobilinogen synthase (EC 4.2.1.24). Genes: hemB (RS83_00755, A0A0F0LCG5)
  2 5-aminolevulinate = porphobilinogen + 2 H2O + H(+) [RHEA:24064]
Step 4 of 4: uroporphyrinogen decarboxylase (EC 4.1.1.37). Genes: hemE (RS83_00763, A0A0F0LAZ7)
  uroporphyrinogen III + 4 H(+) = coproporphyrinogen III + 4 CO2 [RHEA:19865]
